DNA damage response > nucleotide excision repair (NER) > global genome nucleotide excision repair (GG-NER) > UV-damaged DNA-binding protein (UV-DDB) heterodimer > component DDB2
Vanilla planifolia, MapMan bin assignment (PLAZA 5.0)

Identifier: 14.6.1.3.2
Parent bin: DNA damage response > nucleotide excision repair (NER) > global genome nucleotide excision repair (GG-NER) > UV-damaged DNA-binding protein (UV-DDB) heterodimer

Genes assigned to this bin (2):
- HPP92_019886
- HPP92_019877
